Pectin biosynthesis in Setaria italica

Class: Glycan metabolism. Proteins placed by automatic annotation (unreviewed entries).

Other members. Genes: LOC101786072 (K3XHN0), SETIT_007854mg (K3Y0Z2), LOC101784121 (K3Y5R4), SETIT_009595mg (K3Y5W0), LOC101773974 (K3YGM2), SETIT_015690mg (K3YN52), LOC101765711 (K3YRH3), LOC101782870 (K3Z0I2), LOC101762269 (K3Z4J8), LOC101758763 (K3Z597), LOC101773869 (K3ZHM8), SETIT_026393mg (K3ZIJ1), LOC101765484 (K3ZR93), SETIT_029152mg (K3ZRC2), LOC101754817 (K3ZRF7), LOC101772143 (K4A6Z3), LOC101774847 (K4A7H1), LOC101785510 (K4A7U9), LOC101764057 (K4A828)
